MapMan bin: Phytohormone action > ethylene > perception and signal transduction > EIN3 transcription factor activity > transcription factor (EIN3/EIL)
Species: Beta vulgaris subsp. vulgaris
Database: MapMan bin assignment (MapMan store resource 534)
Identifier: 11.5.2.8.1
Parent bin: Phytohormone action > ethylene > perception and signal transduction > EIN3 transcription factor activity

Genes assigned to this bin (2):
- bv9_207000_nzcd
- bv4_096120_faoj
